Glyoxylate and dicarboxylate metabolism - Weissella jogaejeotgali
KEGG pathway wjo00630
Organism: Weissella jogaejeotgali (Prokaryotes > Bacteria > Bacilli > Weissella)
Derived from the reference map by orthology, which does not show that the pathway is active here.
Only part of this genome's gene assignments is listed here.
Class: Metabolism > Carbohydrate metabolism

Reactions:
Glycolate + Oxygen <=> Glyoxylate + Hydrogen peroxide (R00475, EC 1.1.3.15). Catalysed by glycolate dehydrogenase FAD-linked subunit: FOL01_1903.
Hydrogen peroxide => Oxygen. 2 Hydrogen peroxide <=> Oxygen + 2 H2O (R00009, EC 1.11.1.6). Catalysed by catalase: FOL01_0099.
Glycine => L-Serine. 5,10-Methylenetetrahydrofolate + Glycine + H2O <=> Tetrahydrofolate + L-Serine (R00945, EC 2.1.2.1). Catalysed by glycine hydroxymethyltransferase: FOL01_1773.
Hydroxypyruvate => D-Glycerate. D-Glycerate + NAD+ <=> Hydroxypyruvate + NADH + H+ (R01388, EC 1.1.1.29). Catalysed by glycerate dehydrogenase: FOL01_0847.
Glycine => Ammonia. Glycine + Tetrahydrofolate + NAD+ <=> 5,10-Methylenetetrahydrofolate + Ammonia + CO2 + NADH + H+ (R01221, EC 1.4.1.27). Catalysed by dihydrolipoyl dehydrogenase: FOL01_1165.
Glycolate => Glyoxylate. Glycolate + Acceptor <=> Glyoxylate + Reduced acceptor (R00476, EC 1.1.99.14). Catalysed by glycolate dehydrogenase FAD-linked subunit: FOL01_1903.
Glycolate <=> Glyoxylate. Glycolate + NAD+ <=> Glyoxylate + NADH + H+ (R00717, EC 1.1.1.29). Catalysed by glycerate dehydrogenase: FOL01_0847.
L-Glutamate => L-Glutamine. ATP + L-Glutamate + Ammonia <=> ADP + Orthophosphate + L-Glutamine (R00253, EC 6.3.1.2). Catalysed by glutamine synthetase: FOL01_1566.
4-Hydroxy-2-oxoglutarate <=> Pyruvate + Glyoxylate (R00470, EC 4.1.3.42). Catalysed by 2-dehydro-3-deoxyphosphogluconate aldolase / (4S)-4-hydroxy-2-oxoglutarate aldolase: FOL01_0739.
